Gut microbiome atlas model msp_0515, a genome-scale metabolic model of unclassified Clostridium (metagenomic species pangenome msp_0515): subsystems with one or two reactions
The model file names no subsystems; reactions are grouped by the subsystem or pathway that their identifiers have in BiGG, VMH, KEGG or MetaCyc, so a group may be only a fragment of its pathway.

(aminomethyl)phosphonate degradation
- H2O + PPi => 2 Phosphate + 2 H+ in the cytosol. Pyrophosphate phosphohydrolase (EC 3.6.1.1), no gene assigned.

Taurine and hypotaurine metabolism
- Phosphate + Acetyl-CoA + H+ <=> CoA + Acetylphosphate in the cytosol. Acetyl-CoA:orthophosphate acetyltransferase (EC 2.3.1.8), no gene assigned.
- ADP + Acetylphosphate => ATP + Acetate + H+ in the cytosol. ATP:acetate phosphotransferase (EC 2.7.2.1, 2.7.2.15), no gene assigned.

superoxide radicals degradation
- 2 O2- => O2 + H2O2 in the cytosol. Superoxide:superoxide oxidoreductase (EC 1.15.1.1), no gene assigned.

glucose and glucose-1-phosphate degradation
- H2O + Glucose-1-phosphate => Phosphate + D-Glucose + H+ in the cytosol. D-Glucose-1-phosphate phosphohydrolase (EC 3.1.3.10), no gene assigned.

Carbon fixation pathways in prokaryotes
- NADH + H+ + Fumarate => NAD + Succinate in the cytosol. succinate:NAD+ oxidoreductase (EC 1.3.1.6), no gene assigned.

Synthesis and degradation of ketone bodies
- HMG-CoA <=> Acetyl-CoA + Acetoacetate in the cytosol. (S)-3-Hydroxy-3-methylglutaryl-CoA acetoacetate-lyase (EC 4.1.3.4), no gene assigned.
- Succinyl-CoA + Acetoacetate <=> Succinate + Acetoacetyl-CoA in the cytosol. Succinyl-CoA:3-oxo-acid CoA-transferase (EC 2.8.3.5), no gene assigned.

superpathway of chorismate metabolism
- H2O + GTP => Formate + H+ + 7,8-Dihydroneopterin 3'-triphosphate in the cytosol. GTP 7,8-8,9-dihydrolase (EC 3.5.4.16), no gene assigned.
- ATP + H+ + 2,3-Dihydroxybenzoate <=> PPi + (2,3-Dihydroxybenzoyl)adenylate in the cytosol. ATP:2,3-dihydroxybenzoate adenylyltransferase (EC 2.7.7.58, 6.3.2.-), no gene assigned.

S-methyl-5-thio-alpha-D-ribose 1-phosphate degradation II
- MTTL + O-Acetyl-L-homoserine => Acetate + L-Methionine + H+ in the cytosol. O-Acetyl-L-homoserine acetate-lyase (adding methanethiol) (EC 2.5.1.49, 4.2.99.10), no gene assigned.

pentose phosphate pathway (oxidative branch) I
- NADP + D-glucose-6-phosphate <=> NADPH + H+ + 6-phospho-D-glucono-1-5-lactone in the cytosol. D-Glucose-6-phosphate:NADP+ 1-oxoreductase (EC 1.1.1.49), no gene assigned.

choline-O-sulfate degradation
- H2O + Choline sulfate => Sulfate + H+ + Choline in the cytosol. Choline sulfate sulfohydrolase (EC 3.1.6.6), no gene assigned.

Carbon fixation in photosynthetic organisms
- D-fructose-6-phosphate + Glyceraldehyde3-phosphate <=> D-Xylulose5-phosphate + D-Erythrose4-phosphate in the cytosol. D-Fructose 6-phosphate:D-glyceraldehyde-3-phosphate glycolaldehyde (EC 2.2.1.1), no gene assigned.
- Sedoheptulose 1,7-bisphosphate <=> Glycerone-phosphate + D-Erythrose4-phosphate in the cytosol. Sedoheptulose 1,7-bisphosphate D-glyceraldehyde-3-phosphate-lyase (EC 4.1.2.13), no gene assigned.

Fatty acid elongation
- CoA + 3-Oxohexanoyl-CoA => Acetyl-CoA + Butyryl-CoA in the cytosol. Acetyl-CoA:acetyl-CoA C-acetyltransferase (EC 2.3.1.9, 2.3.1.16), no gene assigned.

Inositol phosphate metabolism
- H2O + Inositol 1-phosphate => Phosphate + H+ + L-Inositol in the cytosol. myo-Inositol 1-phosphate phosphahydrolase (EC 3.1.3.25), no gene assigned.
- H2O + Inositol 4-phosphate => Phosphate + H+ + L-Inositol in the cytosol. myo-Inositol 4-phosphate phosphahydrolase (EC 3.1.3.25), no gene assigned.

superpathway of (Kdo)2-lipid A biosynthesis
- D-Arabinose5-phosphate <=> D-Ribulose5-phosphate in the cytosol. D-Arabinose-5-phosphate ketol-isomerase (EC 5.3.1.13), no gene assigned.

succinoglycan biosynthesis
- UDP-galactose + Undecaprenylphosphate <=> UMP + alpha-D-Galactosyl-diphosphoundecaprenol in the cytosol. UDP galactose:undecaprenyl-phosphate galactose phosphotransferase (EC 2.7.8.6), no gene assigned.

D-arabinose degradation II
- D-Arabinose <=> D-Ribulose in the cytosol. D-Arabinose ketol-isomerase (EC 5.3.1.3), no gene assigned.

4-hydroxyphenylacetate degradation
- 4-Hydroxy-2-ketopimelate <=> Pyruvate + 4-Oxobutanoate in the cytosol. 4-hydroxy-2-oxo-heptandioate succinate semialdehyde-lyase (EC 4.1.2.-), no gene assigned.

sedoheptulose bisphosphate bypass
- ATP + Sedoheptulose7-phosphate => ADP + Sedoheptulose 1,7-bisphosphate in the cytosol. ATP:Sedoheptulose 7-phosphate 1-phosphotransferase (EC 2.7.1.11), no gene assigned.

L-lysine biosynthesis I
- Pyruvate + L-Aspartate4-semialdehyde => 2 H2O + H+ + Dihydrodipicolinate in the cytosol. L-Aspartate-4-semialdehyde hydro-lyase (adding pyruvate and (EC 4.2.1.52), no gene assigned.

C5-Branched dibasic acid metabolism
- Succinyl-CoA + Itaconate <=> Succinate + Itaconyl-CoA in the cytosol. Succinyl-CoA:citramalate CoA-transferase (EC 2.8.3.7), no gene assigned.

methylglyoxal degradation VI
- NADH + H+ + D-Lactaldehyde => NAD + (R)-1,2-Propanediol in the cytosol. (R)-Propane-1,2-diol:NAD+ oxidoreductase (EC 1.1.1.77), no gene assigned.

superpathway of seleno-compound metabolism
- O-Acetyl-L-serine + Selenide <=> Acetate + H+ + Selenocysteine in the cytosol. O3-Acetyl-L-serine acetate-lyase (adding hydrogen sulfide) (EC 2.5.1.47), no gene assigned.

Caprolactam degradation
- H2O + 2-Oxepanone => H+ + 6-Hydroxyhexanoate in the cytosol. epsilon-Caprolactone lactonohydrolase (EC 3.1.1.17), no gene assigned.

D-Arginine and D-ornithine metabolism
- H2O + NADP + 2,4-Diaminopentanoate <=> NADPH + NH3 + H+ + 2-Amino-4-oxopentanoate in the cytosol. D-threo-2,4-diaminopentanoate:NADP+ oxidoreductase(phosphorylating) (EC 1.2.1.12, 1.4.1.12), no gene assigned.

lactose degradation II
- H2O + 3-Ketolactose => beta-D-Glucose + 3-Keto-beta-D-galactose in the cytosol. 3-Ketolactose galactohydrolase (EC 3.2.1.23), no gene assigned.

Chlorocyclohexane and chlorobenzene degradation
- H2O + Chloroacetic acid <=> H+ + Cl- + Glycolate in the cytosol. Chloroacetic acid halidohydrolase (EC 3.8.1.2, 3.8.1.3), no gene assigned.

Styrene degradation
- 2 H2O + Vinyl cyanide <=> NH3 + Acrylate in the cytosol. Acrylonitrile aminohydrolase (EC 3.5.5.7), no gene assigned.
- NH3 + PACT => 2 H2O + H+ + Benzyl cyanide in the cytosol. phenylacetonitrile aminohydrolase (EC 3.5.5.1), no gene assigned.

poly(ribitol phosphate) wall teichoic acid biosynthesis I (B. subtilis)
- UDP-N-acetyl-D-mannosamine + Undecaprenyl diphospho N-acetyl-glucosamine <=> UDP + N-Acetyl-beta-D-mannosaminyl-1,4-N-acetyl-D- glucosaminyldiphosphoundecaprenol in the cytosol. UDP-N-acetyl-D-mannosamine:N-acetyl-beta-D- (EC 2.4.1.187), no gene assigned.

Toluene degradation
- NADH + H+ + Benzoylsuccinyl-CoA => NAD + (Hydroxymethylphenyl)succinyl-CoA in the cytosol. (3S)-3-Hydroxyacyl-CoA:NAD+ oxidoreductase (EC 1.1.1.35), no gene assigned.

acetyl-CoA fermentation to butanoate II
- NADPH + H+ + Acetoacetyl-CoA => NADP + 3-Hydroxybutanoyl-CoA in the cytosol. (S)-3-Hydroxybutanoyl-CoA:NADP+ oxidoreductase (EC 1.1.1.157), no gene assigned.

Butirosin and neomycin biosynthesis
- NADH + FMN + H+ => NAD + FMNH2 in the cytosol. FMNH2:NAD+ oxidoreductase (EC 1.5.1.29), no gene assigned.
- NADPH + FMN + H+ => NADP + FMNH2 in the cytosol. FMNH2:NADP+ oxidoreductase (EC 1.5.1.29), no gene assigned.

Isoflavonoid biosynthesis
- NADPH + H+ + 2'-Hydroformononetin <=> NADP + Vestitone in the cytosol. vestitone:NADP+ oxidoreductase (EC 1.3.1.45), no gene assigned.

Biosynthesis of ansamycins
- ribose-5-phosphate + Aminofructose 6-phosphate => Sedoheptulose7-phosphate + Iminoerythrose 4-phosphate in the cytosol. sedoheptulose-7-phosphate:D-glyceraldehyde-3-phosphate (EC 2.2.1.1), no gene assigned.

Naphthalene degradation
- NADH + H+ + 1-Naphthaldehyde => NAD + 1-Naphthalenemethanol in the cytosol. alcohol:NAD+ oxidoreductase (EC 1.1.1.1), no gene assigned.
- NADH + H+ + 2-Naphthaldehyde => NAD + (2-Naphthyl)methanol in the cytosol. alcohol:NAD+ oxidoreductase (EC 1.1.1.1), no gene assigned.

Metabolism of xenobiotics by cytochrome P450
- NADP + 1,2-Dihydronaphthalene-1,2-diol => NADPH + H+ + 1,2-Naphthalenediol in the cytosol. 1,2-Dihydronaphthalene-1,2-diol dehydrogenase (EC 1.3.1.20), no gene assigned.

colanic acid building blocks biosynthesis
- GDP-4-dehydro-D-rhamnose <=> GDP-4-keto-6-L-deoxygalactose in the cytosol. rxn04865 (EC 1.1.1.271), no gene assigned.

adenosylcobalamin biosynthesis II (aerobic)
- S-Adenosyl-homocysteine + H+ + Precorrin 2 => S-Adenosyl-L-methionine + Precorrin 1 in the cytosol. S-adenosyl-L-methionine:precorrin-1 C-methyltransferase (EC 2.1.1.107), no gene assigned.
- S-Adenosyl-homocysteine + H+ + Precorrin 1 => S-Adenosyl-L-methionine + UroporphyrinogenIII in the cytosol. S-adenosyl-L-methionine:uroporphyrinogen-III C-methyltransferase (EC 2.1.1.107), no gene assigned.

long-chain fatty acid activation
- ATP + CoA + H+ + Myristic acid => PPi + AMP + Myristoyl-CoA in the cytosol. fatty-acid--CoA ligase (tetradecanoate) (EC 6.2.1.3), no gene assigned.

hydrogen oxidation II (aerobic, NAD)
- NAD + H2 => NADH + H+ in the cytosol. Hydrogen:NAD+ oxidoreductase (EC 1.12.1.2), no gene assigned.

N-Glycan biosynthesis
- GDP-mannose + Dolichyl phosphate <=> GDP + Dolichyl phosphate D-mannose in the cytosol. GDPmannose:dolichyl-phosphate O-beta-D-mannosyltransferase (EC 2.4.1.83), no gene assigned.

S-adenosyl-L-methionine cycle I
- S-Ribosylhomocysteine => Homocysteine + 4-5-dihydroxy-2-3-pentanedione in the cytosol. S-(5-deoxy-D-ribos-5-yl)-L-homocysteine homocysteine-lyase (EC 4.4.1.21), no gene assigned.

Ether lipid metabolism
- Acyl-CoA + 1-Alkyl-sn-glycero-3-phosphate => CoA + 2-Acyl-1-alkyl-sn-glycero-3-phosphate in the cytosol. Acetyl-CoA:1-alkyl-sn-glycero-3-phosphate 2-O-acetyltransferase (EC 2.3.1.51), no gene assigned.

Glycosphingolipid biosynthesis - ganglio series
- H2O + GM2 => N-Acetyl-D-chondrosamine + GM3 in the cytosol. N-Acetyl-D-galactosaminyl-(N-acetylneuraminyl)-D-galactosyl-D- (EC 3.2.1.52), no gene assigned.

Penicillin and cephalosporin biosynthesis
- H2O + Penam => H+ + Penicilloic acid in the cytosol. Penicillin hydrolase (EC 3.5.2.6), no gene assigned.

hydrogen oxidation III (anaerobic, NADP)
- NADP + H2 => NADPH + H+ in the cytosol. hydrogen:NADP+ oxidoreductase (EC 1.12.1.2), no gene assigned.

UREA CYCLE
- 2 ATP + NH3 + H2CO3 => 2 ADP + Phosphate + H+ + Carbamoylphosphate in the cytosol. rxn07456 (EC 6.3.5.5), no gene assigned.

vancomycin resistance I
- H2O + Ala-Ala <=> 2 D-Alanine in the cytosol. D-Ala-D-Ala dipeptidase (EC 3.4.13.22, 3.4.17.14), no gene assigned.

Biosynthesis of unsaturated fatty acids
- NADPH + H+ + 3-Oxostearoyl-CoA => NADP + 3-Hydroxystearoyl-CoA in the cytosol. rxn07573 (EC 1.1.1.-), no gene assigned.

enterobacterial common antigen biosynthesis
- UDP-N-acetylglucosamine + Undecaprenylphosphate <=> UMP + Undecaprenyl diphospho N-acetyl-glucosamine in the cytosol. UDP-N-acetylglucosamine:undecaprenylphosphate N-acetylglucosamine -1-phosphate transferase (EC 2.7.8.33), no gene assigned.

superpathway of fatty acid biosynthesis II (plant)
- NADH + H+ + (2E)-Hexadecenoyl-[acp] => NAD + Palmitoyl-ACP in the cytosol. enoyl-[acyl-carrier-protein] reductase (NADH) (n-C16:0) (EC 1.3.1.9), no gene assigned.

superpathway of branched chain amino acid biosynthesis
- NADPH + H+ + 2-Aceto-2-hydroxybutanoate => NADP + 2,3-Dihydroxy-3-methylvalerate in the cytosol. ketol-acid reductoisomerase (2-Acetolactate) (EC 1.1.1.86), no gene assigned.

spermine and spermidine degradation I
- Acetyl-CoA + Spermidine => CoA + H+ + N1-Acetylspermidine in the cytosol. Spermidine acetyltransferase (EC 2.3.1.57), no gene assigned.

superpathway of phospholipid biosynthesis I (bacteria)
- Glycerol-3-phosphate + strcoa => CoA + 1-octadecanoyl-sn-glycerol 3-phosphate in the cytosol. stearoyl-glycerol-3-phosphate O-acyltransferase (EC 2.3.1.15), no gene assigned.

Flavone and flavonol biosynthesis
- H2O + Luteolin 7-O-[beta-D-glucuronosyl-(1->2)-beta-D-glucuronide]-4'-O-beta-D- glucuronide => Glucuronate + Luteolin 7-O-beta-D-diglucuronide in the cytosol. beta-D-glucuronoside glucuronosohydrolase (EC 3.2.1.31), no gene assigned.

1,5-anhydrofructose degradation
- NADPH + H+ + 1,5-Anhydro-D-fructose => NADP + 1,5-Anhydro-D-mannitol in the cytosol. 1,5-anhydro-D-mannitol:NADP+ oxidoreductase (EC 1.1.1.292), no gene assigned.

sulfide oxidation III (persulfide dioxygenase)
- H2O + O2 + S-Sulfanylglutathione => GSH + Sulfite in the cytosol. S-sulfanylglutathione:oxygen oxidoreductase (EC 1.13.11.18), no gene assigned.

ketogluconate metabolism
- NADP + L-Sorbosonate <=> NADPH + H+ + 2,5-diketo-D-gluconate in the cytosol. 2-dehydro-L-idonate:NADP+ 5-oxidoreductase (EC 1.1.1.274), no gene assigned.

ATP biosynthesis
- ADP [cytosol] + Phosphate [cytosol] + 4 H+ [extracellularC] => H2O [cytosol] + ATP [cytosol] + 3 H+ [cytosol]. ATP synthase (four protons for one ATP) (periplasm) (EC 3.6.3.14, 7.1.2.2), no gene assigned.

L-leucine degradation I
- ADP + Phosphate + Isovaleryl-CoA => ATP + CoA + Isovaleric acid in the cytosol. 4-Methyl-2-oxopentanoate:NAD+ oxidoreductase (EC 1.2.1.25), no gene assigned.